Organism: Candidatus Symbiobacter mobilis CR. Proteins placed by automatic annotation (unreviewed entries).

Sub-pathway: prephenate from chorismate
Step 1 of 1: chorismate mutase (EC 5.4.99.5); prephenate dehydratase (EC 4.2.1.51). Genes: pheA (Cenrod_0912, U5N6V5)
  chorismate = prephenate [RHEA:13897]
  prephenate + H(+) = 3-phenylpyruvate + CO2 + H2O [RHEA:21648]

Pathway: prephenate biosynthesis (metabolic intermediate biosynthesis) in Candidatus Symbiobacter mobilis CR.
